MapMan bin: Coenzyme metabolism > tetrahydrofolate metabolism > tetrahydrofolate deformylase (PURU)
Species: Beta vulgaris
Database: MapMan bin assignment (PLAZA 5.0)
Identifier: 7.5.9
Parent bin: Coenzyme metabolism > tetrahydrofolate metabolism

Genes assigned to this bin (1):
- EL10Ac5g12379
